MapMan bin: Cell cycle organisation > organelle division > plastid division > peptidoglycan system > GlcNAc:UDP-N-acetylmuramic acid pentapeptide-PP-undecaprenol formation > enzyme MraY
Species: Prasinoderma coloniale
Database: MapMan bin assignment (PLAZA 5.0)
Identifier: 13.6.1.8.3.1
Parent bin: Cell cycle organisation > organelle division > plastid division > peptidoglycan system > GlcNAc:UDP-N-acetylmuramic acid pentapeptide-PP-undecaprenol formation

Genes assigned to this bin (1):
- PRCOL_00000982
